A KEGG organism pathway
Organism: Schinkia acidoalkalinis CFF1
Projected from a reference pathway through KEGG orthologs, so not all of it need apply to this organism.
Only part of this genome's gene assignments is listed here.

Reactions
  (R)-Methylmalonyl-CoA <=> Succinyl-CoA (R00833, EC 5.4.99.2). Catalysed by methylmalonyl-CoA mutase: scpA (ACNQFZ_17385).
  (2S,3R)-3-Hydroxybutane-1,2,3-tricarboxylate <=> Succinate. (2S,3R)-3-Hydroxybutane-1,2,3-tricarboxylate <=> Pyruvate + Succinate (R00409, EC 4.1.3.30). Catalysed by isocitrate/methylisocitrate lyase: aceA (ACNQFZ_05905).
  Enzyme N6-(dihydrolipoyl)lysine => Enzyme N6-(lipoyl)lysine. Enzyme N6-(dihydrolipoyl)lysine + NAD+ <=> Enzyme N6-(lipoyl)lysine + NADH + H+ (R07618, EC 1.8.1.4). Catalysed by dihydrolipoyl dehydrogenase: lpdA (ACNQFZ_03910), lpdA (ACNQFZ_17360).
  Succinate <=> Succinyl-CoA. ATP + Succinate + CoA <=> ADP + Orthophosphate + Succinyl-CoA (R00405, EC 6.2.1.5). Catalysed by succinyl-CoA synthetase alpha subunit: sucD (ACNQFZ_03195); succinyl-CoA synthetase beta subunit: sucC (ACNQFZ_03200).

This pathway is Propanoate metabolism - Schinkia acidoalkalinis CFF1.
KEGG pathway sacl00640
Class: Metabolism > Carbohydrate metabolism
